Metabolic network seed_Seed169963_1 of Listeria monocytogenes serovar 1/2a (strain ATCC BAA-679 / EGD-e): one group of reactions.

- RXN0-6974.c (rxn12635): glycyl-L-methionine + H2O <=> glycine + L-methionine [cytoplasm]. Genes: peg.1346 or peg.1701
- RXN0-6976.c (rxn12639): L-alanine + L-glutamine <=> L-alanyl-L-glutamine + H2O [cytoplasm]. Genes: peg.1346 or peg.1701
- RXN0-6977.c (rxn12641): L-alanine + glycine <=> L-alanylglycine + H2O [cytoplasm]. Genes: peg.1346 or peg.1701
- RXN0-6978.c (rxn12642): L-alanine + L-histidine <=> L-alanyl-L-histidine + H2O [cytoplasm]. Genes: peg.1346 or peg.1701
- RXN0-6983.c (rxn12646): glycyl-L-glutamine + H2O <=> glycine + L-glutamine [cytoplasm]. Genes: peg.1346 or peg.1701
- Gly-Cys aminopeptidase (rxn12844): glycine + L-cysteine <=> Gly-Cys + H2O [cytoplasm]. Genes: peg.1346 or peg.1701
- Gly-Try aminopeptidase (rxn12847): L-tyrosine + glycine <=> Gly-Tyr + H2O [cytoplasm]. Genes: peg.1346 or peg.1701
- Gly-Phe aminopeptidase (rxn12846): glycine + L-phenylalanine <=> Gly-Phe + H2O [cytoplasm]. Genes: peg.1346 or peg.1701
- RXN0-6975.c (rxn12633): L-alanine + L-aspartate <=> L-alanyl-L-aspartate + H2O [cytoplasm]. Genes: peg.1346 or peg.1701
- RXN0-6979.c (rxn12643): L-alanine + L-leucine <=> L-alanyl-L-leucine + H2O [cytoplasm]. Genes: peg.1346 or peg.1701
- RXN0-6987.c (rxn12637): L-aspartate + glycine <=> glycyl-L-aspartate + H2O [cytoplasm]. Genes: peg.1346 or peg.1701
- Gly-Leu aminopeptidase (rxn12845): L-leucine + glycine <=> glycyl-L-leucine + H2O [cytoplasm]. Genes: peg.1346 or peg.1701
- L-cysteinylglycine dipeptidase (rxn00650): L-cysteinylglycine + H2O <=> glycine + L-cysteine [cytoplasm]. Genes: peg.1346 or peg.1701

Group: Hydrolases: acting on peptide bonds (peptidases) (EC 3.4)
